Organism: Sphingomonas parva (ex Maeng et al. 2020). Proteins placed by automatic annotation (unreviewed entries).

Sub-pathway: biotin from 7,8-diaminononanoate
Step 2 of 2: biotin synthase (EC 2.8.1.6). Genes: bioB (E2493_19265, A0A4Y8ZN81)
  (4R,5S)-dethiobiotin + (sulfur carrier)-SH + 2 reduced [2Fe-2S]-[ferredoxin] + 2 S-adenosyl-L-methionine = (sulfur carrier)-H + biotin + 2 5'-deoxyadenosine + 2 L-methionine + 2 oxidized [2Fe-2S]-[ferredoxin] [RHEA:22060]

Pathway: biotin biosynthesis (cofactor biosynthesis) in Sphingomonas parva (ex Maeng et al. 2020).
